L-phenylalanine biosynthesis III (cytosolic, plants)

Organism: Camellia sinensis
Source: TeaCyc enzyme list, placed on PMN pathways by enzyme name (computationally predicted pathway/genome database)

Identifier: PWY-7432
Pathway class: L-phenylalanine Biosynthesis
Evidence in the reference record: computational

Summary (from the reference record of this pathway):
Phenylalanine is one of the three proteinogenic aromatic amino acids produced only in plants and microorganisms which represents a central metabolite to which a major portion (~30%) of the carbon flux from photosynthesis is being directed [PMID 22554242]. Moreover, L-phenylalanine is precursor for a plethora of compounds which have been shown to be involved in plant defense (flavonoids - [PMID 11743081, 22404468]), signaling and protection (isoflavonoids - [PMID 12644640, 20921162]), reproduction (phenylpropanoids and volatiles - [PMID 20035037]) and general plant fitness (e.g. vitamin E - vitamin E biosynthesis (tocopherols); plastoquinone - plastoquinol-9 biosynthesis I; suberin - suberin monomers biosynthesis). The biosynthesis of L-phenylalanine has been known to comprise two major pathways, the pathway in plants via L-arogenate [PMID 20215586, 17726025] and the pathway via 2-oxo-3-phenylpropanoate utilized in microbes [PMID 15753077]. The plant pathway has been claimed to occur exclusively in plastids (reviewed in [PMID 22554242]). However, this all-plastidal paradigm was challenged when a cytosolic aromatic amino acid transaminase (PPY-AT) was detected in Petunia x hybrida which significantly contributed to the cellular L-phenylalanine biosynthesis. The PPY-AT was shown to exhibit an unusual substrate preference for L-tyrosine as amino donor and 2-oxo-3-phenylpropanoate as substrate forming L-phenylalanine and 4-hydroxyphenylpyruvate. Although PPY-AT also could utilize L-glutamate for L-phenylalanine formation the catalytic efficiency was clearly lower. The tyrosine:phenylpyruvate aminotransferase also catalyzed the corresponding reverse reactions with both co-substrates, i.e. 4-hydroxyphenylpyruvate and 2-oxoglutarate, respectively but with considerably less activity. The new cytosolic aromatic amino acid transaminase step was discussed as mediator for the interconnection of L-tyrosine catabolismus and L-phenylalanine anabolismus which will add another level of complexity to L-phenylalanine metabolism in plants [PMID 24270997]. The exactly same forward and reverse reactions were also carried out by a Cucumis melo aromatic amino acid transaminase [PMID 24270997] which had been previously reported to be involved in the formation of L-phenylalanine-derived volatiles in melon [PMID 20065117]. The generated 4-hydroxyphenylpyruvate produced in the forward reaction with 2-oxo-3-phenylpropanoate and L-tyrosine has been proposed to be involved in the formation of homogentisate which in turn for example feeds into vitamin E (tocopherols and tocotrienols) biosynthesis (e.g. vitamin E biosynthesis (tocotrienols)) [PMID 24270997]. The preceding enzymatic step in the pathway converting prephenate to 2-oxo-3-phenylpropanoate catalyzed by prephenyl dehydratase (PDT) remains to be elucidated although the catalytic activity was observed in extracts from Petunia petals [PMID 24270997].

Reactions in order:
1. H+ + prephenate => 3-phenyl-2-oxopropanoate + H2O + CO2 (EC 4.2.1.51; PREPHENATEDEHYDRAT-RXN)
   enzyme: prephenate dehydratase, encoded by CSS0023512, CSS0002511, CSS0007556, CSS0009709, CSS0028944, CSS0032464, CSS0048392
2. L-phenylalanine + 2-oxoglutarate <=> 3-phenyl-2-oxopropanoate + L-glutamate (EC 2.6.1.57; PHEAMINOTRANS-RXN)
   no enzyme is linked to this step in the database
   follows step 3
3. L-tyrosine + 3-phenyl-2-oxopropanoate <=> 3-(4-hydroxyphenyl)pyruvate + L-phenylalanine (EC 2.6.1.57; RXN-15200)
   enzyme: x aminotransferase, encoded by CSS0008220, CSS0037406, CSS0016501
   follows step 1
4. 3-(4-hydroxyphenyl)pyruvate + dioxygen => CO2 + homogentisate (EC 1.13.11.27; 4-HYDROXYPHENYLPYRUVATE-DIOXYGENASE-RXN)
   enzyme: 4-hydroxyphenylpyruvate dioxygenase, encoded by CSS0042622

Genes (11): CSS0023512, CSS0002511, CSS0007556, CSS0009709, CSS0028944, CSS0032464, CSS0048392, CSS0008220, CSS0037406, CSS0016501, CSS0042622
